Organism: Medicago truncatula
Source: MapMan bin assignment (PLAZA 5.0)

Genes assigned to this bin (1):
- Medtr1g069455

MapMan bin: Cellular respiration > oxidative phosphorylation > NADH dehydrogenase complex > non-core modules > alpha subcomplex > component NDUFA9
Identifier: 2.4.1.4.1.8
Parent bin: Cellular respiration > oxidative phosphorylation > NADH dehydrogenase complex > non-core modules > alpha subcomplex
